Purine nucleoside salvage in Neorhizobium galegae bv. orientalis str. HAMBI 540

Class: Purine metabolism. Proteins placed by automatic annotation (unreviewed entries).

Other members. Genes: RG540_CH43720 (A0A068SWC4)
